L-serine biosynthesis in Cariama cristata

Class: Amino-acid biosynthesis. Proteins placed by automatic annotation (unreviewed entries).

Sub-pathway: L-serine from 3-phospho-D-glycerate
Step 2 of 3: phosphoserine transaminase (EC 2.6.1.52). Genes: N322_04755 (A0A091MV64)
  O-phospho-L-serine + 2-oxoglutarate = 3-phosphooxypyruvate + L-glutamate [RHEA:14329]
